Methionine and cysteine metabolism in Salmonella enterica subsp enterica serovar Agona str 01 O 05
Subsystem of AGORA2 Salmonella enterica subsp enterica serovar Agona str 01 O 05, a genome-scale metabolic model of Salmonella enterica subsp enterica serovar Agona str 01 O 05, version 2.01. It holds 28 reactions and 38 genes.

reaction | equation | compartment | EC | gene rule | PMID
Methyltransferase | 5 Methyltetrahydropteroyltri L glutamate + S-Adenosyl-L-homocysteine + proton <-> S-Adenosyl-L-methionine + Tetrahydropteroyltri L glutamate | cytosol | 2.1.1.- | WP_000154181.1 or SA01_RS24495 | -
S-adenosyl-L-methionine:S-adenosyl-L-methionine 3-amino-3-carboxypropyltransferase | 3 S-Adenosyl-L-methionine <-> 3 5-Methylthioadenosine + 4 proton + Nicotianamine | cytosol | - | WP_001537831.1 or SA01_RS12335 | -
Adenosylhomocysteinase | S-Adenosyl-L-homocysteine + Water <-> Adenosine + L-homocysteine | cytosol | 3.3.1.1 | WP_001007164.1 | -
5-MethyltetrahydrofolateL-homocysteine S-methyltransferase | 5-Methyltetrahydrofolate + L-homocysteine <-> proton + L-methionine + 5,6,7,8-Tetrahydrofolate | cytosol | 2.1.1.13 | SA01_RS14925 | -
Methionine Adenosyltransferase | ATP + Water + L-methionine -> S-Adenosyl-L-methionine + hydrogenphosphate + Diphosphate | cytosol | 2.5.1.6 | SA01_RS08350 | -
methionine g lyase | Water + L-methionine -> 2-Oxobutanoate + Methanethiol + Ammonium | cytosol | 4.4.1.11 | SA01_RS13650 | -
O-succinylhomoserine lyase (elimination), reversible | Water + O-Succinyl-L-homoserine <-> 2-Oxobutanoate + proton + Ammonium + Succinate | cytosol | 4.2.99.9 | WP_000197213.1 or SA01_RS21505 | -
O-succinylhomoserine lyase reversible | L-cysteine + O-Succinyl-L-homoserine <-> L-cystathionine + proton + Succinate | cytosol | 4.2.99.9 | SA01_RS21505 or WP_000197213.1 | -
cystathionine b-lyase | L-cystathionine + Water -> L-homocysteine + Ammonium + Pyruvate | cytosol | 4.4.1.8 | SA01_RS23905 or WP_000130270.1 | -
5 methyltetrahydropteroyltriglutamate homocysteine S methyltransferase | 5 Methyltetrahydropteroyltri L glutamate + L-homocysteine -> L-methionine + Tetrahydropteroyltri L glutamate | cytosol | 2.1.1.14 | WP_000154181.1 or SA01_RS24495 | -
L-methionine methanethiol-lyase | L-methionine <-> 2-Aminobut-2-enoate + Methanethiol | cytosol | - | SA01_RS13650 | -
L-methionine-S-oxide reductase, reversible | L-Methionine Sulfoxide + Reduced thioredoxin <-> Water + L-methionine + Oxidized thioredoxin | cytosol | 1.8.4.13, 1.8.4.14 | SA01_RS26085 | -
cysteine synthase (Thiosulfate) | O-Acetyl-L-serine + Reduced thioredoxin + thiosulfate(2-) <-> Acetate + L-cysteine + proton + Sulfite + Oxidized thioredoxin | cytosol | 2.5.1.47 | WP_001537831.1 or SA01_RS12335 | -
Cysteine Desulfhydrase | L-cysteine + Water -> Hydrogen sulfide + Ammonium + Pyruvate | cytosol | 4.4.1.1 | WP_000130270.1 or SA01_RS23905 | -
cysteine synthase | O-Acetyl-L-serine + Hydrogen sulfide -> Acetate + L-cysteine + proton | cytosol | 2.5.1.47 | (WP_001537831.1 or SA01_RS12335) or (SA01_RS12280 or WP_001093874.1) | -
Cysteine Transaminase | 2-Oxoglutarate + L-cysteine <-> L-glutamate + 3-mercaptopyruvate | cytosol | 2.6.1.1, 2.6.1.3 | WP_000612080.1 | -
2-keto-4-methylthiobutyrate transamination | 2-keto-4-methylthiobutyrate + L-glutamate -> 2-Oxoglutarate + L-methionine | cytosol | 2.6.1.5, 2.6.1.57 | SA01_RS28430 | -
3-Mercaptopyruvate:Cyanide Sulfurtransferase | 3-mercaptopyruvate + Sulfite -> Pyruvate + thiosulfate(2-) | cytosol | 2.8.1.2 | WP_000090724.1 or SA01_RS26475 | -
3-sulfolactate bisulfite-lyase | 3-Sulfolactate <-> proton + Pyruvate + Sulfite | cytosol | - | WP_001237787.1 or SA01_RS09475 | -
3-Mercaptolactate:NAD+ Oxidoreductase | 3-Mercaptolactate + Nicotinamide adenine dinucleotide <-> proton + 3-mercaptopyruvate + Nicotinamide adenine dinucleotide - reduced | cytosol | 1.1.1.27 | SA01_RS21880 | -
3-Mercaptopyruvate Sulfurtransferase | hydrogen cyanide + 3-mercaptopyruvate -> proton + Pyruvate + thiocyanate | cytosol | 2.8.1.2 | SA01_RS26475 or WP_000090724.1 | -
O-Acetyl-L-homoserine succinate-lyase (adding cysteine) | O-Acetyl-L-homoserine + L-cysteine -> Acetate + L-cystathionine + proton | cytosol | 2.5.1.48 | SA01_RS21505 or WP_000197213.1 | -
S-adenosylhomocysteine nucleosidase reversible | S-Adenosyl-L-homocysteine + Water <-> Adenine + S-Ribosyl-L-homocysteine | cytosol | 3.2.2.9 | SA01_RS26875 and SA01_RS26875 | -
S-ribosylhomocysteine cleavage enzyme | S-Ribosyl-L-homocysteine -> 4,5-dihydroxy-2,3-pentanedione + L-homocysteine | cytosol | 4.4.1.21 | SA01_RS09770 or WP_001130195.1 | -
homoserine O-succinyltransferase | L-homoserine + Succinyl-CoA -> Coenzyme A + O-Succinyl-L-homoserine | cytosol | 2.3.1.46 | SA01_RS14955 or WP_001122767.1 | -
RE3009C | Phosphoadenosine phosphosulfate + Reduced thioredoxin -> 2 proton + adenosine 3,5-bismonophosphate(4-) + Sulfite + Oxidized thioredoxin | cytosol | - | (SA01_RS07620 and unknown gene) or (WP_031602644.1 or WP_024139570.1) | -
Serine acetyltransferase (EC 2.3.1.30) | Acetyl-CoA + L-serine -> O-Acetyl-L-serine + Coenzyme A | cytosol | 2.3.1.30 | SA01_RS21905 or WP_000888724.1 or WP_001112114.1 | -
L-Serine Ammonia-Lyase Ec:4.3.1.17 | L-serine -> Ammonium + Pyruvate | cytosol | 4.3.1.17 | WP_000622082.1 or ((SA01_RS14200 or SA01_RS26915 or SA01_RS07780 or SA01_RS25595) and (SA01_RS14200 or SA01_RS26915 or SA01_RS07780 or SA01_RS25595)) | -